A KEGG organism pathway
Organism: Vibrio anguillarum NB10 (Prokaryotes > Bacteria > other Gammaproteobacteria > Vibrio)
Derived from the reference map by orthology, which does not show that the pathway is active here.

Interactions and regulation (reference wiring, genes placed by orthology):
- Key: -> activation, -| inhibition, => induced expression, =| repressed expression, --- binding, -+- dissociation, ..> indirect effect, -/- lost interaction, ... state change.
- cheA-3/cheA -> cheY-4 group (cheY-4, cheY?, cheY, VANGNB10_cI1380c [cheY]); cheB-3/cheB1-a/cheB1-b; cheV-2 group (cheV-2, cheV-1, VANGNB10_cII0872 [cheV], VANGNB10_cI1502c [cheV]) (phosphorylation)
- cheB-3/cheB1-a/cheB1-b -> VANGNB10_cI1685c [mcp] group (VANGNB10_cI1685c [mcp], VANGNB10_cI1694c [mcp], VANGNB10_cI1721 [mcp], VANGNB10_cII0466c [mcp], VANGNB10_cI2481c [mcp], VANGNB10_cII0562 [mcp], VANGNB10_cI1169c [mcp], VANGNB10_cI0220c [mcp], VANGNB10_cII0735 [mcp], VANGNB10_cI1304c [mcp], VANGNB10_cII0760c [mcp], VANGNB10_cII0782 [mcp], VANGNB10_cII0785c [mcp], VANGNB10_cI1383 [mcp], VANGNB10_cII0103 [mcp], VANGNB10_cI1400 [mcp], VANGNB10_cI1407c [mcp], VANGNB10_cI1411c [mcp], VANGNB10_cI1416c [mcp], VANGNB10_cI1441c [mcp], VANGNB10_cI1448 [mcp], VANGNB10_cI2203c [mcp], VANGNB10_cII0205 [mcp], VANGNB10_cII0242 [mcp], VANGNB10_cII0956c [mcp], VANGNB10_cII0981 [mcp], VANGNB10_cI1535c [mcp], VANGNB10_cI1544c [mcp], VANGNB10_cII0988c [mcp], VANGNB10_cII1005c [mcp], VANGNB10_cII1009c [mcp]); VANGNB10_cII0943 [aer] (demethylation, inhibition)
- VANGNB10_cII0943 [aer] -> the complex of cheW-2 group (cheW-2, cheW-3, cheW?, cheW, VANGNB10_cI1872c [cheW]) + cheA-3/cheA
- VANGNB10_cI1685c [mcp] group -> the complex of cheW-2 group + cheA-3/cheA
- cheY-4 group ..> the complex of fliN + fliM + fliG
- cheY-4 group -+- VANGNB10_cII0666c [cheC]
- VANGNB10_cII0666c [cheC] --- cheD/VANGNB10_cI1404c [cheD]
- cheD/VANGNB10_cI1404c [cheD] -> VANGNB10_cI1685c [mcp] group; VANGNB10_cII0943 [aer]
- the complex of fliN + fliM + fliG ..> the complex of motA + motB
- cheR-3/cheR -> VANGNB10_cI1685c [mcp] group; VANGNB10_cII0943 [aer] (methylation, inhibition)
- cheZ -| cheY-4 group (dephosphorylation)
- VANGNB10_cI0256c [cheX] -| cheY-4 group (dephosphorylation)
- fliN -| cheY-4 group (dephosphorylation)
- Maltose -> malE/VANGNB10_cII0127c [malE]
- D-Ribose -> rbsB
- D-Galactose -> mglB

Genes:
- VANGNB10_cI1685c: Methyl-accepting chemotaxis protein [K03406]
- VANGNB10_cI1694c: Methyl-accepting chemotaxis protein [K03406]
- VANGNB10_cI1721: Methyl-accepting chemotaxis protein [K03406]
- VANGNB10_cII0466c: putative (methyl-accepting) chemotaxis transducer [K03406]
- VANGNB10_cI2481c: Methyl-accepting chemotaxis Protein [K03406]
- VANGNB10_cII0562: methyl-accepting chemotaxis protein [K03406]
- VANGNB10_cI1169c: methyl-accepting chemotaxis protein [K03406]
- VANGNB10_cI0220c: methyl-accepting chemotaxis protein [K03406]
- VANGNB10_cII0735: methyl-accepting chemotaxis protein [K03406]
- VANGNB10_cI1304c: Methyl-accepting chemotaxis protein [K03406]
- VANGNB10_cII0760c: methyl-accepting chemotaxis protein [K03406]
- VANGNB10_cII0782: methyl-accepting chemotaxis protein (MCP) [K03406]
- VANGNB10_cII0785c: methyl-accepting chemotaxis protein [K03406]
- VANGNB10_cI1383: Methyl-accepting chemotaxis protein [K03406]
- VANGNB10_cII0103: putative methyl-accepting chemotaxis protein [K03406]
- VANGNB10_cI1400: Putative methyl-accepting chemotaxis protein [K03406]
- VANGNB10_cI1407c: Methyl-accepting chemotaxis protein [K03406]
- VANGNB10_cI1411c: Putative methyl-accepting chemotaxis protein [K03406]
- VANGNB10_cI1416c: Methyl-accepting chemotaxis protein [K03406]
- VANGNB10_cI1441c: Putative methyl-accepting chemotaxis protein [K03406]
- VANGNB10_cI1448: methyl-accepting chemotaxis protein [K03406]
- VANGNB10_cI2203c: methyl-accepting chemotaxis protein [K03406]
- VANGNB10_cII0205: Putative dipeptide chemoreceptor,methyl-accepting protein [K03406]
- VANGNB10_cII0242: Putative methyl-accepting chemotaxis protein [K03406]
- VANGNB10_cII0956c: methyl-accepting chemotaxis protein [K03406]
- VANGNB10_cII0981: methyl-accepting chemotaxis protein [K03406]
- VANGNB10_cI1535c: Putative methyl-accepting chemotaxis protein [K03406]
- VANGNB10_cI1544c: methyl-accepting chemotaxis protein [K03406]
- VANGNB10_cII0988c: methyl-accepting chemotaxis sensory transducer [K03406]
- VANGNB10_cII1005c: methyl-accepting chemotaxis protein [K03406]
- VANGNB10_cII1009c: methyl-accepting chemotaxis protein [K03406]
- VANGNB10_cII0943: methyl-accepting chemotaxis protein [K03776]
- VANGNB10_cII0127c: Bacterial extracellular solute-binding protein [K10108]
- malE (VANGNB10_cII0867c): maltose abc transporter, periplasmic maltose-binding protein [K10108]
- rbsB (VANGNB10_cII0968c): D-ribose binding protein, periplasmic [K10439]
- mglB (VANGNB10_cI1205): D-galactose/D-glucose-binding periplasmic protein [K10540]
- cheA-3 (VANGNB10_cII1012c): chemotaxis protein CheA [K03407; EC 2.7.13.3]
- cheA-3 (VANGNB10_cI1408c): Chemotaxis protein CheA [K03407; EC 2.7.13.3]
- cheA (VANGNB10_cI1875c): Chemotaxis protein, CheA [K03407; EC 2.7.13.3]
- cheW-2 (VANGNB10_cII1010c): purine-binding chemotaxis protein CheW [K03408]
- cheW-3 (VANGNB10_cII1011c): purine-binding chemotaxis protein CheW [K03408]
- cheW? (VANGNB10_cI1406c): CheW-like protein [K03408]
- cheW (VANGNB10_cI1871c): Chemotaxis coupling protein, CheW [K03408]
- VANGNB10_cI1872c: Putative CheW domain protein [K03408]
- cheY-4 (VANGNB10_cII1013c): chemotaxis protein CheY [K03413]
- VANGNB10_cI1380c: putative chemotaxis protein CheY [K03413]
- cheY? (VANGNB10_cI1410c): Two-component system chemotaxis response regulator CheY [K03413]
- cheY (VANGNB10_cI1877c): Chemotaxis protein, CheY [K03413]
- VANGNB10_cII0666c: putative uncharacterized protein [K03410]
- cheZ (VANGNB10_cI1876c): Chemotaxis protein, CheZ [K03414]
- VANGNB10_cI0256c: putative chemotaxis protein [K03409]
- cheB-3 (VANGNB10_cII1006c): protein-glutamate methylesterase CheB [K03412; EC 3.1.1.61, 3.5.1.44]
- cheB1-a (VANGNB10_cI1403c): Two-component system chemotaxis response regulator (protein-glutamate methylesterase, group1),CheB1 [K03412; EC 3.1.1.61, 3.5.1.44]
- cheB1-b (VANGNB10_cI1874c): Chemotaxis response regulator protein-glutamate methylesterase [K03412; EC 3.1.1.61, 3.5.1.44]
- cheV-2 (VANGNB10_cI1999c): Chemotaxis respons regulator, CheV [K03415]
- VANGNB10_cII0872: putative chemotaxis protein CheV [K03415]
- VANGNB10_cI1502c: chemotaxis signal transduction protein [K03415]
- cheV-1 (VANGNB10_cI1820c): Chemotaxis respons regulator, CheW-like [K03415]
- cheD (VANGNB10_cII1007c): Putative chemoreceptor glutamine deamidase CheD [K03411; EC 3.5.1.44]
- VANGNB10_cI1404c: putative chemotaxis protein CheD [K03411; EC 3.5.1.44]
- cheR-3 (VANGNB10_cII1008c): chemotaxis protein methyltransferase CheR [K00575; EC 2.1.1.80]
- cheR (VANGNB10_cI1998c): chemotaxis protein methyltransferase CheR [K00575; EC 2.1.1.80]
- cheR-3 (VANGNB10_cI1405c): Chemotaxis protein methyltransferase CheR [K00575; EC 2.1.1.80]
- fliG (VANGNB10_cI1938c): polar flagellar motor switch protein FliG [K02410]
- fliM (VANGNB10_cI1932c): Polar flagellar switch protein FliM (Flagellar motor switch protein FliM) [K02416]
- fliN (VANGNB10_cI1931c): Flagellar motor switch protein FliN [K02417]
- motA (VANGNB10_cI0768): sodium-driven polar flagellar protein MotA [K02556]
- motB (VANGNB10_cI0769): sodium-driven polar flagellar protein MotB [K02557]

The pathway described above: Bacterial chemotaxis - Vibrio anguillarum NB10
KEGG pathway vau02030
Class: Cellular Processes > Cell motility
